23S rRNA modification in Pseudohongiella spirulinae KCTC 32221

Genome GCF_001444425.1 (Gammaproteobacteria); 7 of 12 orthologous groups present.

- RlmE, 23S rRNA U2552 (ribose-2'-O)-methylase RlmE/FtsJ (COG0293; EC 2.1.1.166): PS2015_RS14415 (WP_058022885.1, 206 aa)
- RlmH, 23S rRNA pseudoU1915 N3-methylase RlmH (COG1576; EC 2.1.1.177): PS2015_RS10900 (WP_058022271.1, 156 aa)
- RlmJ, 23S rRNA A2030 N6-methylase RlmJ (COG2961; EC 2.1.1.266): PS2015_RS03335 (WP_058023116.1, 280 aa)
- RlmK, 23S rRNA G2069 N7-methylase RlmK or C1962 C5-methylase RlmI (COG1092; EC 2.1.1.264): PS2015_RS03330 (WP_058020901.1, 727 aa), PS2015_RS08995 (WP_058021889.1, 399 aa)
- RlmL, 23S rRNA G2445 N2-methylase RlmL (COG0116; EC 2.1.1.173): PS2015_RS03330 (WP_058020901.1, 727 aa)
- RlmN, 23S rRNA A2503 and tRNA A37 adenine C2-methylase RlmN (COG0820; EC 2.1.1.192): PS2015_RS06020 (WP_058023173.1, 385 aa)
- RluA, 23S rRNA- or tRNA-specific pseudouridine synthase RluA (COG0564; EC 5.4.99.28;EC 5.4.99.29): PS2015_RS07490 (WP_058021626.1, 335 aa), PS2015_RS10695 (WP_058022230.1, 320 aa)
Not found in this genome: RlmF (COG3129), RlmM (COG2933), RlhA (COG0826), MrnC (COG1939), YhaM (COG3481)
